Organism: Flavobacterium bizetiae. Proteins placed by automatic annotation (unreviewed entries).

Sub-pathway: glycine from L-serine
Step 1 of 1: glycine hydroxymethyltransferase (EC 2.1.2.1). Genes: glyA (FLA105534_02854, A0A6J4GM04)
  (6R)-5,10-methylene-5,6,7,8-tetrahydrofolate + glycine + H2O = (6S)-5,6,7,8-tetrahydrofolate + L-serine [RHEA:15481]

Pathway: glycine biosynthesis (amino-acid biosynthesis) in Flavobacterium bizetiae.
